# Cellular respiration > glycolysis > cytosolic glycolysis > phosphofructokinase activities

Organism: Chara braunii
Source: MapMan bin assignment (PLAZA 5.0)

Cellular respiration > glycolysis > cytosolic glycolysis > phosphofructokinase activities > ATP-dependent phosphofructokinase (1):
PFK

Cellular respiration > glycolysis > cytosolic glycolysis > phosphofructokinase activities > pyrophosphate-dependent phosphofructokinase (1):
PFP-BETA

Identifier: 2.1.1.1
Parent bin: Cellular respiration > glycolysis > cytosolic glycolysis
Child terms with annotated genes: Cellular respiration > glycolysis > cytosolic glycolysis > phosphofructokinase activities > ATP-dependent phosphofructokinase (1); Cellular respiration > glycolysis > cytosolic glycolysis > phosphofructokinase activities > pyrophosphate-dependent phosphofructokinase (1)
